Polypeptide chain elongation in Bordetella genomosp. 9

Class: Protein biosynthesis. Proteins placed by automatic annotation (unreviewed entries).

Other members. Genes: efp (CAL13_15110, A0A1W6Z230), efp (CAL26_07635, A0A261REC5)
